TRNA-queuosine biosynthesis in Pseudoleptotrichia goodfellowii F0264

Class: tRNA modification. Proteins placed by automatic annotation (unreviewed entries).

Member: tRNA-guanosine(34) preQ1 transglycosylase (EC 2.4.2.29). Genes: tgt (HMPREF0554_1442, D0GIQ0)
  7-aminomethyl-7-carbaguanine + guanosine(34) in tRNA = 7-aminomethyl-7-carbaguanosine(34) in tRNA + guanine [RHEA:24104]
Member: S-adenosylmethionine:tRNA ribosyltransferase-isomerase (EC 2.4.99.17). Genes: queA (HMPREF0554_1479, D0GKN7)
  7-aminomethyl-7-carbaguanosine(34) in tRNA + S-adenosyl-L-methionine = epoxyqueuosine(34) in tRNA + adenine + L-methionine + 2 H(+) [RHEA:32155]
Member: epoxyqueuosine reductase (EC 1.17.99.6). Genes: queH (HMPREF0554_2447, D0GM87)
  epoxyqueuosine(34) in tRNA + AH2 = queuosine(34) in tRNA + A + H2O [RHEA:32159]
